indole-3-acetate biosynthesis I

Organism: Oryza glaberrima
Source: OglaberrimaCyc enzyme list, placed on PMN pathways by enzyme name (computationally predicted pathway/genome database)

Identifier: PWYDQC-4
Synonyms: auxin biosynthesis; IPA auxin biosynthesis; IAA biosynthesis I; indole-3-acetic acid biosynthesis I
Pathway class: Auxin Biosynthesis
Evidence in the reference record: computational

Summary (from the reference record of this pathway):
The phytohormone family of auxins regulates many plant biological processes including cell division, elongation, differentiation, root initiation, tropic responses, flowering, fruit ripening, and senescence [PMID 15749753]. Indole-3-acetic acid (IAA) is the most abundant natural plant auxin. This is the main tryptophan-dependent pathway for auxin biosynthesis in Arabidopsis thaliana and most likely other plants as well [PMID 22025724, 22155950]. Prior to the work of [PMID 22025724], each of the 2 reactions in this pathway were believed to participate in separate tryptophan-dependent pathways for auxin synthesis, one involving indole-3-pyruvate (IPA) and one involving a tryptamine intermediate (see indole-3-acetate biosynthesis II for a diagram that integrates the various pathway that have been suggested for IAA biosynthesis). However, it has now been shown that both enzymes participate in a simple pathway that generates indole-3-acetate from L-tryptophan in two steps [PMID 22025724]. Studies of Arabidopsis mutants indicate that indole acetaldehyde, previously considered an intermediate in the conversion of IPA to IAA, is not formed [PMID 22025724]. The pathway has been confirmed in several ways, including expression of the Arabidopsis YUC2 protein in E coli [PMID 22025724]. Mutations in the orthologous maize genes spi1 and vt2 greatly reduce auxin levels and have severe phenotypes, indicating that this pathway is important in maize as well [PMID 18799737, 21335375]. Double spi1/vt2 mutants have the same reduction in auxin levels as the vt2 single mutant, supporting the conclusion that these genes function in the same pathway [PMID 21335375].

Reaction steps:
1. L-tryptophan + pyruvate <=> L-alanine + (indol-3-yl)pyruvate (EC 2.6.1.99; RXN-10139)
   no enzyme is linked to this step in the database
2. (indol-3-yl)pyruvate + NADPH + dioxygen + H+ => (indol-3-yl)acetate + CO2 + NADP+ + H2O (EC 1.14.13.168; RXNDQC-2)
   enzyme: indole-3-pyruvate monooxygenase, encoded by ORGLA01G0069900, ORGLA12G0119000, ORGLA12G0049500, ORGLA04G0010900, ORGLA11G0056800, ORGLA11G0057000, ORGLA03G0044100, ORGLA07G0104200, ORGLA02G0106500, ORGLA01G0245000, ORGLA01G0197300

Genes (11): ORGLA01G0069900, ORGLA12G0119000, ORGLA12G0049500, ORGLA04G0010900, ORGLA11G0056800, ORGLA11G0057000, ORGLA03G0044100, ORGLA07G0104200, ORGLA02G0106500, ORGLA01G0245000, ORGLA01G0197300
